Pyridoxal phosphate biosynthesis in Latilactobacillus sakei CBA3614

Genome GCF_009676365.1 (Bacilli); 1 of 8 orthologous groups present.

- PdxB, 4-phosphoerythronate dehydrogenase (COG1052; EC 1.1.1.290): GJ664_RS00465 (WP_094365775.1, 336 aa)
Not found in this genome: dxs (COG1154), pdxA (COG1995), pdxJ (COG0854), pdxK (COG2240), pdxH (COG0259), SNZ1 (COG0214), SNZ2 (COG0311)
